919343 targets
Arabidopsis lyrata, PlantRegMap

Method: promoter motif matches that lie in conserved elements or pass the FunTFBS conservation filter

Targets with a functional binding site (FunTFBS) (69):
941071, 927566, 481754, 926698, 914519, 901315, 494260, 943756, 941232, 340511, 339532, 937080, 893637, 314163, 471558, 890815, 916522, 943755, 945451, 487182, 948999, 932055, 354376, 339621, 359357,
491720, 925558, 345494, 939468, 887597, 480760, 477335, 482721, 947286, 476863, 472093, 943598, 479446, 932592, 930344, 941053, 933494, 483285, 490448, 495420, 947862, 911627, 937748, 317076, 945090,
894335, 934168, 485507, 913844, 317013, 497154, 490426, 905653, 887464, 905673, 952596, 921163, 339039, 475611, 491858, 941021, 489009, 912019, 493415

Targets with a motif in a conserved element (473):
311286, 311482, 311551, 311569, 311738, 311956, 312852, 312925, 314063, 314636, 315042, 315447, 316796, 317312, 317768, 318738, 318827, 319045, 319438, 320067, 320078, 320079, 320107, 320539, 321672,
322384, 322443, 322491, 324018, 324042, 324883, 325029, 325400, 325480, 326131, 326186, 326229, 326244, 327309, 327627, 327819, 328615, 328915, 329817, 330043, 330049, 330667, 330732, 331135, 331329,
331685, 332111, 332244, 332278, 333566, 334563, 336321, 336411, 336703, 337635, 338989, 339148, 340841, 343571, 349957, 352144, 352538, 353131, 353623, 354244, 354789, 355584, 356449, 358769, 358770,
470083, 470088, 470098, 470161, 470330, 470751, 470815, 470889, 470906, 471021, 471202, 471255, 471341, 471522, 471564, 471623, 471750, 471797, 471931, 471939, 472106, 472194, 472693, 472817, 472860,
473074, 473075, 473113, 473228, 473465, 473508, 474167, 474271, 474353, 474506, 474545, 475074, 475195, 475555, 475583, 475678, 475810, 475938, 476156, 476239, 476299, 476300, 476515, 476609, 476636,
476725, 476888, 477057, 477082, 477223, 477298, 477694, 477709, 477828, 478288, 478325, 478415, 478716, 478822, 479138, 479149, 479172, 479249, 479338, 479368, 479490, 479495, 479518, 479605, 479809,
480093, 480115, 480117, 480467, 480558, 480687, 480735, 480812, 480993, 481080, 481182, 481208, 481311, 481647, 481710, 481807, 481867, 481950, 482190, 482239, 482355, 482441, 482541, 482670, 482933,
483048, 483192, 483344, 483602, 483824, 483950, 484041, 484074, 484087, 484139, 484144, 484191, 484403, 484760, 484900, 484963, 485145, 485369, 485692, 485781, 486058, 486269, 486299, 486312, 486325,
486409, 486525, 486642, 486992, 487058, 487116, 487244, 487246, 487274, 487375, 487629, 487746, 488138, 488300, 488437, 488472, 488495, 488515, 488817, 488835, 488891, 489063, 489087, 489168, 489170,
489181, 489192, 489386, 489417, 489494, 489530, 490272, 490276, 490619, 490906, 490970, 492111, 492137, 492175, 492272, 492298, 492472, 492614, 492758, 492759, 492876, 492954, 492969, 493006, 493043,
493244, 493314, 493329, 493541, 493687, 494063, 494201, 494508, 495092, 495179, 495223, 495330, 495683, 495688, 495917, 496089, 496108, 496379, 496442, 496583, 496675, 496832, 496834, 496959, 497001,
497166, 888595, 888770, 888976, 889727, 890694, 891006, 892406, 892856, 893605, 894136, 894371, 894491, 895008, 895229, 895488, 895553, 895931, 897698, 900162, 900573, 900724, 902501, 902529, 902855,
903266, 903629, 905161, 905222, 905285, 907392, 907722, 908768, 911029, 911053, 911640, 911929, 912687, 912989, 913285, 913642, 913777, 913866, 914824, 915037, 916055, 916441, 917959, 918289, 918357,
918538, 919052, 919333, 919381, 919613, 919679, 920142, 920143, 920325, 920705, 922589, 922771, 922911, 923516, 923604, 923651, 923657, 924370, 924371, 924677, 924790, 925638, 926358, 926523, 926538,
926567, 926675, 926907, 926999, 927080, 927161, 927204, 927326, 927353, 927491, 927522, 927596, 927597, 927673, 927953, 928336, 928343, 928388, 928473, 928513, 928594, 928710, 928711, 928879, 929397,
929617, 929618, 930399, 931226, 931532, 931733, 931769, 931890, 931896, 933675, 933688, 933903, 934208, 934209, 934247, 934258, 934466, 934641, 935117, 935133, 935391, 935641, 935757, 935775, 936134,
936422, 936534, 937036, 937398, 937613, 937882, 937924, 937942, 938089, 938542, 938591, 938805, 939073, 939386, 939472, 939890, 940407, 940489, 940517, 940670, 940676, 940699, 941029, 941040, 941166,
941712, 941736, 941855, 941896, 942358, 942385, 942850, 942896, 942912, 943386, 943448, 943462, 943535, 943550, 944158, 944404, 944463, 944731, 944949, 945436, 945524, 945603, 945969, 946047, 946319,
946342, 946720, 946858, 946859, 947434, 947487, 947584, 948401, 948708, 949879, 949887, 949921, 950187, 950332, 950504, 950526, 950983, 951177, 951209, 951366, 951497, 951803, 951850
